Cell cycle organisation > mitosis and meiosis > sister chromatid separation > cohesin regulator complex > mitotic-specific Kleisin-type component SCC1
Elaeis guineensis, MapMan bin assignment (PLAZA 5.0)

Identifier: 13.3.4.1.3
Parent bin: Cell cycle organisation > mitosis and meiosis > sister chromatid separation > cohesin regulator complex

Genes assigned to this bin (4):
p5.00_sc00264_p0002 p5.00_sc00060_p0059 p5.00_sc00276_p0014 p5.00_sc00006_p0048
